A KEGG organism pathway
Organism: Lachancea thermotolerans (Eukaryotes > Fungi > Ascomycetes > Saccharomycetes)
Genes are placed on KEGG's reference pathway by orthology. The organism may not use every step.

Reaction sequence 1:
1) Phosphoenolpyruvate + D-Erythrose 4-phosphate => 2-Dehydro-3-deoxy-D-arabino-heptonate 7-phosphate. Phosphoenolpyruvate + D-Erythrose 4-phosphate + H2O <=> 2-Dehydro-3-deoxy-D-arabino-heptonate 7-phosphate + Orthophosphate (R01826, EC 2.5.1.54). Catalysed by 3-deoxy-7-phosphoheptulonate synthase: KLTH0C07370g, KLTH0H05346g.
2) 2-Dehydro-3-deoxy-D-arabino-heptonate 7-phosphate => 3-Dehydroquinate. 2-Dehydro-3-deoxy-D-arabino-heptonate 7-phosphate <=> 3-Dehydroquinate + Orthophosphate (R03083, EC 4.2.3.4). Catalysed by pentafunctional AROM polypeptide: KLTH0G13090g.
3) 3-Dehydroquinate <=> 3-Dehydroshikimate. 3-Dehydroquinate <=> 3-Dehydroshikimate + H2O (R03084, EC 4.2.1.10). Catalysed by pentafunctional AROM polypeptide: KLTH0G13090g.
4) 3-Dehydroshikimate <=> Shikimate. Shikimate + NADP+ <=> 3-Dehydroshikimate + NADPH + H+ (R02413, EC 1.1.1.25). Catalysed by pentafunctional AROM polypeptide: KLTH0G13090g.
5) Shikimate => Shikimate 3-phosphate. ATP + Shikimate <=> ADP + Shikimate 3-phosphate (R02412, EC 2.7.1.71). Catalysed by pentafunctional AROM polypeptide: KLTH0G13090g.
6) Shikimate 3-phosphate <=> 5-O-(1-Carboxyvinyl)-3-phosphoshikimate. Phosphoenolpyruvate + Shikimate 3-phosphate <=> Orthophosphate + 5-O-(1-Carboxyvinyl)-3-phosphoshikimate (R03460, EC 2.5.1.19). Catalysed by pentafunctional AROM polypeptide: KLTH0G13090g.
7) 5-O-(1-Carboxyvinyl)-3-phosphoshikimate => Chorismate. 5-O-(1-Carboxyvinyl)-3-phosphoshikimate <=> Chorismate + Orthophosphate (R01714, EC 4.2.3.5). Catalysed by chorismate synthase: KLTH0F09218g.

Reaction sequence 2:
1) Chorismate => Anthranilate. Chorismate + Ammonia <=> Anthranilate + Pyruvate + H2O (R00985, EC 4.1.3.27). Catalysed by anthranilate synthase / indole-3-glycerol phosphate synthase: KLTH0B00968g; anthranilate synthase component I: KLTH0C07084g. Alternatively: Chorismate + L-Glutamine <=> Anthranilate + Pyruvate + L-Glutamate (R00986, EC 4.1.3.27). Catalysed by anthranilate synthase / indole-3-glycerol phosphate synthase: KLTH0B00968g; anthranilate synthase component I: KLTH0C07084g.
2) Anthranilate <=> N-(5-Phospho-D-ribosyl)anthranilate. N-(5-Phospho-D-ribosyl)anthranilate + Diphosphate <=> Anthranilate + 5-Phospho-alpha-D-ribose 1-diphosphate (R01073, EC 2.4.2.18). Catalysed by anthranilate phosphoribosyltransferase: KLTH0F16522g.
3) N-(5-Phospho-D-ribosyl)anthranilate <=> 1-(2-Carboxyphenylamino)-1-deoxy-D-ribulose 5-phosphate (R03509, EC 5.3.1.24). Catalysed by phosphoribosylanthranilate isomerase: KLTH0G16280g.
4) 1-(2-Carboxyphenylamino)-1-deoxy-D-ribulose 5-phosphate <=> Indoleglycerol phosphate. 1-(2-Carboxyphenylamino)-1-deoxy-D-ribulose 5-phosphate <=> Indoleglycerol phosphate + CO2 + H2O (R03508, EC 4.1.1.48). Catalysed by anthranilate synthase / indole-3-glycerol phosphate synthase: KLTH0B00968g.
5) Indoleglycerol phosphate <=> L-Tryptophan. L-Serine + Indoleglycerol phosphate <=> L-Tryptophan + D-Glyceraldehyde 3-phosphate + H2O (R02722, EC 4.2.1.20). Catalysed by tryptophan synthase: KLTH0E07348g.

Reaction sequence 3:
1) Chorismate <=> Prephenate (R01715, EC 5.4.99.5). Catalysed by chorismate mutase: KLTH0E15246g.
2) Prephenate => Phenylpyruvate. Prephenate <=> Phenylpyruvate + H2O + CO2 (R01373, EC 4.2.1.51). Catalysed by prephenate dehydratase: KLTH0F19206g.
3) Phenylpyruvate <=> L-Phenylalanine. L-Phenylalanine + 2-Oxoglutarate <=> Phenylpyruvate + L-Glutamate (R00694, EC 2.6.1.1, 2.6.1.5, 2.6.1.57, 2.6.1.9). Catalysed by histidinol-phosphate aminotransferase: KLTH0G09614g; aromatic amino acid aminotransferase I / 2-aminoadipate transaminase: KLTH0E07678g, KLTH0G02002g; aromatic amino acid aminotransferase II: KLTH0B06270g; aspartate aminotransferase, cytoplasmic: KLTH0D04224g; aspartate aminotransferase, mitochondrial: KLTH0D05478g.

Reaction sequence 4:
1) Chorismate <=> Prephenate. Reaction R01715 (KLTH0E15246g), as in step 1 of reaction sequence 3.
2) Prephenate <=> 3-(4-Hydroxyphenyl)pyruvate. Prephenate + NADP+ <=> 3-(4-Hydroxyphenyl)pyruvate + CO2 + NADPH + H+ (R01730, EC 1.3.1.13). Catalysed by prephenate dehydrogenase (NADP+): KLTH0E13794g.
3) 3-(4-Hydroxyphenyl)pyruvate <=> L-Tyrosine. L-Tyrosine + 2-Oxoglutarate <=> 3-(4-Hydroxyphenyl)pyruvate + L-Glutamate (R00734, EC 2.6.1.1, 2.6.1.5, 2.6.1.57, 2.6.1.9). Catalysed by histidinol-phosphate aminotransferase: KLTH0G09614g; aromatic amino acid aminotransferase I / 2-aminoadipate transaminase: KLTH0E07678g, KLTH0G02002g; aromatic amino acid aminotransferase II: KLTH0B06270g; aspartate aminotransferase, cytoplasmic: KLTH0D04224g; aspartate aminotransferase, mitochondrial: KLTH0D05478g.

Further reactions:
- L-Arogenate => L-Phenylalanine. L-Arogenate <=> L-Phenylalanine + H2O + CO2 (R00691, EC 4.2.1.51). Catalysed by prephenate dehydratase: KLTH0F19206g.
- Phenylpyruvate <=> L-Phenylalanine. L-Phenylalanine + Pyruvate <=> Phenylpyruvate + L-Alanine (R00692, EC 2.6.1.58). Catalysed by aromatic amino acid aminotransferase II: KLTH0B06270g.
- L-Tyrosine <=> 3-(4-Hydroxyphenyl)pyruvate. L-Tyrosine + Pyruvate <=> 3-(4-Hydroxyphenyl)pyruvate + L-Alanine (R09254, EC 2.6.1.58). Catalysed by aromatic amino acid aminotransferase II: KLTH0B06270g.

The pathway described above: Phenylalanine, tyrosine and tryptophan biosynthesis - Lachancea thermotolerans
KEGG pathway lth00400
Class: Metabolism > Amino acid metabolism

Modules complete in this genome:
- Shikimate pathway, phosphoenolpyruvate + erythrose-4P => chorismate (M00022)
- Tryptophan biosynthesis, chorismate => tryptophan (M00023)
- Phenylalanine biosynthesis, chorismate => phenylpyruvate => phenylalanine (M00024)
- Tyrosine biosynthesis, chorismate => HPP => tyrosine (M00025)
